Fatty acid biosynthesis in Merops nubicus

Class: Lipid metabolism. Proteins placed by automatic annotation (unreviewed entries).

Member: very-long-chain (3R)-3-hydroxyacyl-CoA dehydratase (EC 4.2.1.134). Genes: N331_02887 (A0A091R512)
  a very-long-chain (3R)-3-hydroxyacyl-CoA = a very-long-chain (2E)-enoyl-CoA + H2O [RHEA:45812]
  (3R)-hydroxyhexadecanoyl-CoA = (2E)-hexadecenoyl-CoA + H2O [RHEA:39159]
